MapMan bin: Vesicle trafficking > post-Golgi trafficking > vesicle tethering > RAB-GTPase activities > A-class RAB GTPase
Species: Chlamydomonas reinhardtii
Database: MapMan bin assignment (PLAZA 5.0)
Identifier: 22.3.4.1.1
Parent bin: Vesicle trafficking > post-Golgi trafficking > vesicle tethering > RAB-GTPase activities

Genes assigned to this bin (1):
- CHLRE_03g189250v5 (uncharacterized protein)
